Organism: Magnolia biondii
Source: MapMan bin assignment (PLAZA 5.0)

Genes assigned to this bin (1):
- MBI08_g40329_MAGBIO

MapMan bin: Protein modification > cysteine disulfide formation > chloroplast > thiol-disulfide oxidoreductase (LTO1)
Identifier: 18.12.2.1
Parent bin: Protein modification > cysteine disulfide formation > chloroplast
